Organism: Lotus japonicus
Source: MapMan bin assignment (MapMan store resource 543)

Genes assigned to this bin (1):
- lotjagi4g1v0320000

MapMan bin: Protein biosynthesis > translation initiation > Pre-Initiation Complex (PIC) module > eIF3 mRNA-to-PIC binding complex > component eIF3k
Identifier: 17.3.1.3.11
Parent bin: Protein biosynthesis > translation initiation > Pre-Initiation Complex (PIC) module > eIF3 mRNA-to-PIC binding complex
